EMBL GEMs Desulfoluna spongiiphila AA1: Alanine and Aspartate Metabolism
Organism: Desulfoluna spongiiphila AA1
8 reactions and 19 genes.
The model file names no subsystems; reactions are grouped by the subsystem or pathway that their identifiers have in BiGG, VMH, KEGG or MetaCyc, so a group may be only a fragment of its pathway.

1. Alanine racemase, EC 5.1.1.1
   L-Alanine ⇌ D-Alanine  (cytosol)
   Genes: WP_092208607.1

2. L-alanine transaminase, EC 2.6.1.2
   2-Oxoglutarate + L-Alanine ⇌ L-Glutamate + Pyruvate  (cytosol)
   Genes: WP_092207688.1 or WP_092207726.1 or WP_092209457.1

3. Aspartate transaminase, EC 2.6.1.1
   2-Oxoglutarate + L-Aspartate ⇌ L-Glutamate + Oxaloacetate  (cytosol)
   Genes: WP_092207527.1 or WP_092210843.1 or WP_092211027.1 or WP_092211447.1 or WP_092211556.1

4. Aspartate semialdehyde dehydrogenase  irreversible, EC 1.2.1.11
   4-Phospho-L-aspartate + H+ + NADPH → L-Aspartate 4-semialdehyde + NADP+ + Phosphate  (cytosol)
   Genes: WP_092214959.1

5. L-asparaginase, EC 3.5.1.38
   L-Asparagine + H2O → L-Aspartate + Ammonium  (periplasm)
   Genes: WP_092211135.1

6. L-asparaginase, EC 3.5.1.38
   L-Asparagine + H2O → L-Aspartate + Ammonium  (cytosol)
   Genes: WP_092211135.1

7. Asparagine synthase (glutamine-hydrolysing), EC 6.3.5.4
   L-Aspartate + ATP + L-Glutamine + H2O → AMP + L-Asparagine + L-Glutamate + H+ + Diphosphate  (cytosol)
   Genes: WP_092208395.1 or WP_092208690.1 or WP_092208712.1 or WP_092208832.1 or WP_092215831.1

8. L-aspartase, EC 4.3.1.1
   L-Aspartate → Fumarate + Ammonium  (cytosol)
   Genes: WP_092209285.1 or WP_092209956.1 or WP_092211470.1